FAD biosynthesis in Rhodothermus marinus DSM 4252

Class: Cofactor biosynthesis. Proteins placed by automatic annotation (unreviewed entries).

Sub-pathway: FAD from FMN
Step 1 of 1: FAD synthase (EC 2.7.7.2); riboflavin kinase (EC 2.7.1.26). Genes: Rmar_1312 (D0MI94)
  FMN + ATP + H(+) = FAD + diphosphate [RHEA:17237]
  riboflavin + ATP = FMN + ADP + H(+) [RHEA:14357]
